Multi-process regulation > Rop-GTPase regulatory system > ROP GTPase effector activities > GTPase effector (BDR)
Carpinus fangiana, MapMan bin assignment (PLAZA 5.0)

Identifier: 27.4.5.3
Parent bin: Multi-process regulation > Rop-GTPase regulatory system > ROP GTPase effector activities

Genes assigned to this bin (6):
- Cfa001385
- Cfa004288
- Cfa004617
- Cfa017881
- Cfa019369
- Cfa020120
